EMBL GEMs Hydrogenovibrio marinus DSM 11271: Valine, leucine, and isoleucine metabolism
Organism: Hydrogenovibrio marinus DSM 11271
16 reactions and 14 genes.
The model file names no subsystems; reactions are grouped by the subsystem or pathway that their identifiers have in BiGG, VMH, KEGG or MetaCyc, so a group may be only a fragment of its pathway.

reaction | equation | compartment | EC | gene rule | PMID
Acetolactate synthase | H+ + 2 Pyruvate -> (S)-2-Acetolactate + CO2 | cytosol | 2.2.1.6 | WP_029907714.1 or (WP_029909963.1 and WP_029909966.1) | -
Ketol-acid reductoisomerase (2,3-dihydroxy-3-methylbutanoate) | (R)-2,3-Dihydroxy-3-methylbutanoate + Nicotinamide adenine dinucleotide phosphate <-> (S)-2-Acetolactate + H+ + Nicotinamide adenine dinucleotide phosphate - reduced | cytosol | 1.1.1.86 | WP_029909961.1 | -
Dihydroxy-acid dehydratase (2,3-dihydroxy-3-methylbutanoate) | (R)-2,3-Dihydroxy-3-methylbutanoate -> 3-Methyl-2-oxobutanoate + H2O | cytosol | 4.2.1.9 | WP_029908057.1 or WP_029909971.1 | -
2-isopropylmalate synthase | 3-Methyl-2-oxobutanoate + Acetyl-CoA + H2O -> 3-Carboxy-3-hydroxy-4-methylpentanoate + Coenzyme A + H+ | cytosol | 2.3.3.13 | WP_029908083.1 or WP_081822814.1 | -
2-isopropylmalate hydratase | 2-Isopropylmaleate + H2O <-> 3-Carboxy-3-hydroxy-4-methylpentanoate | cytosol | 4.2.1.33 | WP_029909787.1 and WP_029909789.1 | -
Valine transaminase | 2-Oxoglutarate + L-Valine <-> 3-Methyl-2-oxobutanoate + L-Glutamate | cytosol | 2.6.1.6 | WP_029907891.1 or WP_029908713.1 | -
Isoleucine transaminase | 2-Oxoglutarate + L-Isoleucine <-> (S)-3-Methyl-2-oxopentanoate + L-Glutamate | cytosol | 2.6.1.42 | WP_029907891.1 or WP_029908713.1 | -
Leucine transaminase | 2-Oxoglutarate + L-Leucine <-> 4-Methyl-2-oxopentanoate + L-Glutamate | cytosol | 2.6.1.67 | WP_029908713.1 | -
Leucine transaminase (irreversible) | 4-Methyl-2-oxopentanoate + L-Glutamate -> 2-Oxoglutarate + L-Leucine | cytosol | 2.6.1.67 | WP_029907891.1 | -
3-isopropylmalate dehydrogenase | 3-Carboxy-2-hydroxy-4-methylpentanoate + Nicotinamide adenine dinucleotide -> 3-Carboxy-4-methyl-2-oxopentanoate + H+ + Nicotinamide adenine dinucleotide - reduced | cytosol | 1.1.1.85 | WP_029909785.1 | -
2-Oxo-4-methyl-3-carboxypentanoate decarboxylation | 3-Carboxy-4-methyl-2-oxopentanoate + H+ -> 4-Methyl-2-oxopentanoate + CO2 | cytosol | 1.1.1.85 | none (spontaneous) | -
3-isopropylmalate dehydratase | 3-Carboxy-2-hydroxy-4-methylpentanoate <-> 2-Isopropylmaleate + H2O | cytosol | 4.2.1.33 | WP_029909787.1 and WP_029909789.1 | -
L-threonine deaminase | L-Threonine -> 2-Oxobutanoate + Ammonium | cytosol | 4.3.1.19 | WP_029913141.1 | -
2-aceto-2-hydroxybutanoate synthase | 2-Oxobutanoate + H+ + Pyruvate -> (S)-2-Aceto-2-hydroxybutanoate + CO2 | cytosol | 2.2.1.6 | WP_029909963.1 and WP_029909966.1 | -
Ketol-acid reductoisomerase (2-Acetolactate) | (S)-2-Aceto-2-hydroxybutanoate + H+ + Nicotinamide adenine dinucleotide phosphate - reduced <-> (R)-2,3-Dihydroxy-3-methylpentanoate + Nicotinamide adenine dinucleotide phosphate | cytosol | 1.1.1.86 | WP_029909961.1 | -
Dihydroxy-acid dehydratase (2,3-dihydroxy-3-methylpentanoate) | (R)-2,3-Dihydroxy-3-methylpentanoate -> (S)-3-Methyl-2-oxopentanoate + H2O | cytosol | 4.2.1.9 | WP_029908057.1 or WP_029909971.1 | -

Genes: WP_029909963.1, WP_029909966.1, WP_029907714.1, WP_029908057.1, WP_029909971.1, WP_029907891.1, WP_029908713.1, WP_029909785.1, WP_029909787.1, WP_029909789.1, WP_029908083.1, WP_081822814.1, WP_029909961.1, WP_029913141.1